MapMan bin: Cell cycle organisation > mitosis and meiosis > meiotic recombination > DNA strand exchange > HOP2-MND1 presynaptic filament stabilization complex > component MND1
Species: Selaginella moellendorffii
Database: MapMan bin assignment (PLAZA 5.0)
Identifier: 13.3.5.4.5.1
Parent bin: Cell cycle organisation > mitosis and meiosis > meiotic recombination > DNA strand exchange > HOP2-MND1 presynaptic filament stabilization complex

Genes assigned to this bin (1):
- SMO133G0018
